Purine nucleotide biosynthesis in Klebsiella pneumoniae subsp. pneumoniae HS11286

Class: Purine metabolism. Proteins placed by automatic annotation (unreviewed entries).

Other members. Genes: purR (KPHS_29780, A0A0H3GUI1)
